Pathway: Other glycan degradation - Sinorhizobium numidicum
KEGG pathway enu00511
Organism: Sinorhizobium numidicum (Prokaryotes > Bacteria > Alphaproteobacteria > Sinorhizobium)
The steps and any description are KEGG's general ones. This genome's genes are matched to them by orthology.
Class: Metabolism > Glycan biosynthesis and metabolism

Genes
- PYH37_001800: glycoside hydrolase family 2 protein [K01190; EC 3.2.1.23]
- PYH37_000699: beta-N-acetylhexosaminidase [K12373; EC 3.2.1.52]
- PYH37_004314: glycoside hydrolase family 2 protein [K01192; EC 3.2.1.25]
